Organism: Taishania pollutisoli. Proteins placed by automatic annotation (unreviewed entries).

Sub-pathway: AMP from IMP
Step 1 of 2: adenylosuccinate synthase (EC 6.3.4.4). Genes: purA (H9Y05_11780, A0A8J6PJX5)
  IMP + L-aspartate + GTP = N(6)-(1,2-dicarboxyethyl)-AMP + GDP + phosphate + 2 H(+) [RHEA:15753]
Step 2 of 2: adenylosuccinate lyase (EC 4.3.2.2). Genes: purB (H9Y05_08200, A0A8J6P5X5)
  N(6)-(1,2-dicarboxyethyl)-AMP = fumarate + AMP [RHEA:16853]
  (2S)-2-[5-amino-1-(5-phospho-beta-D-ribosyl)imidazole-4-carboxamido]succinate = 5-amino-1-(5-phospho-beta-D-ribosyl)imidazole-4-carboxamide + fumarate [RHEA:23920]

Pathway: AMP biosynthesis via de novo pathway (purine metabolism) in Taishania pollutisoli.
